Guanine degradation in Ignatzschineria ureiclastica

Class: Purine metabolism. Proteins placed by automatic annotation (unreviewed entries).

Sub-pathway: xanthine from guanine
Step 1 of 1: guanine deaminase (EC 3.5.4.3). Genes: guaD (DC083_04475, A0A2U2AFN4)
  guanine + H2O + H(+) = xanthine + NH4(+) [RHEA:14665]
